Arginine biosynthesis - Mesorhizobium huakuii
KEGG pathway mhua00220
Organism: Mesorhizobium huakuii (Prokaryotes > Bacteria > Alphaproteobacteria > Mesorhizobium)
Projected from a reference pathway through KEGG orthologs, so not all of it need apply to this organism.
Class: Metabolism > Amino acid metabolism

Ornithine biosynthesis, glutamate => ornithine (module M00028, complete in this genome)
1) L-Glutamate => N-Acetyl-L-glutamate. Acetyl-CoA + L-Glutamate <=> CoA + N-Acetyl-L-glutamate (R00259, EC 2.3.1.1). Catalysed by glutamate N-acetyltransferase / amino-acid N-acetyltransferase: argJ (MCHK_4867).
2) N-Acetyl-L-glutamate => N-Acetyl-L-glutamate 5-phosphate. ATP + N-Acetyl-L-glutamate <=> ADP + N-Acetyl-L-glutamate 5-phosphate (R02649, EC 2.7.2.8). Catalysed by acetylglutamate kinase: argB (MCHK_5907).
3) N-Acetyl-L-glutamate 5-phosphate => N-Acetyl-L-glutamate 5-semialdehyde. N-Acetyl-L-glutamate 5-semialdehyde + Orthophosphate + NADP+ <=> N-Acetyl-L-glutamate 5-phosphate + NADPH + H+ (R03443, EC 1.2.1.38). Catalysed by N-acetyl-gamma-glutamyl-phosphate reductase: argC (MCHK_1770).
4) N-Acetyl-L-glutamate 5-semialdehyde => N-Acetylornithine. N-Acetylornithine + 2-Oxoglutarate <=> N-Acetyl-L-glutamate 5-semialdehyde + L-Glutamate (R02283, EC 2.6.1.11). Catalysed by acetylornithine/N-succinyldiaminopimelate aminotransferase: MCHK_0056.
5) N-Acetylornithine => L-Ornithine. N-Acetylornithine + H2O <=> Acetate + L-Ornithine (R00669, EC 3.5.1.16). Catalysed by acetylornithine deacetylase: argE (MCHK_0270), MCHK_0684. Alternatively: N-Acetylornithine + L-Glutamate <=> L-Ornithine + N-Acetyl-L-glutamate (R02282, EC 2.3.1.35). Catalysed by glutamate N-acetyltransferase / amino-acid N-acetyltransferase: argJ.

Arginine biosynthesis, ornithine => arginine (module M00844, complete in this genome)
1) Carbamoyl phosphate + L-Ornithine => L-Citrulline. Carbamoyl phosphate + L-Ornithine <=> Orthophosphate + L-Citrulline (R01398, EC 2.1.3.3). Catalysed by ornithine carbamoyltransferase: argF (MCHK_0057), argF (MCHK_3921).
2) L-Citrulline + L-Aspartate => N-(L-Arginino)succinate. ATP + L-Citrulline + L-Aspartate <=> AMP + Diphosphate + N-(L-Arginino)succinate (R01954, EC 6.3.4.5). Catalysed by argininosuccinate synthase: MCHK_5563.
3) N-(L-Arginino)succinate => L-Arginine + Fumarate. N-(L-Arginino)succinate <=> Fumarate + L-Arginine (R01086, EC 4.3.2.1). Catalysed by argininosuccinate lyase: argH (MCHK_4905).

Ornithine-ammonia cycle (module M00978, partly present)
1) Ammonia => L-Glutamine. ATP + L-Glutamate + Ammonia <=> ADP + Orthophosphate + L-Glutamine (R00253, EC 6.3.1.2). Catalysed by glutamine synthetase: MCHK_0204, MCHK_0765, glnT (MCHK_0827), MCHK_2122, glnA (MCHK_2125), MCHK_4579, MCHK_5423, MCHK_6200.
2) L-Glutamine => Carbamoyl phosphate. 2 ATP + L-Glutamine + HCO3- + H2O <=> 2 ADP + Orthophosphate + L-Glutamate + Carbamoyl phosphate (R00575, EC 6.3.5.5). Catalysed by carbamoyl-phosphate synthase large subunit: carB (MCHK_11740), carB (MCHK_4130); carbamoyl-phosphate synthase small subunit: carA (MCHK_4110).
3) Carbamoyl phosphate => L-Citrulline. Reaction R01398 (argF), as in step 1 of module M00844.
4) L-Citrulline => N-(L-Arginino)succinate. Reaction R01954 (MCHK_5563), as in step 2 of module M00844.
5) N-(L-Arginino)succinate => L-Arginine. Reaction R01086 (argH), as in step 3 of module M00844.
6) L-Arginine => CO2 + Ammonia. Reaction R13308. No gene is listed for this step.

Further reactions
* N-Acetyl-L-citrulline => L-Citrulline. N-Acetyl-L-citrulline + H2O <=> Acetate + L-Citrulline (R09107, EC 3.5.1.16). Catalysed by acetylornithine deacetylase: argE, MCHK_0684.
* L-Arginine => L-Ornithine + Urea. L-Arginine + H2O <=> L-Ornithine + Urea (R00551, EC 3.5.3.1). Catalysed by arginase: rocF (MCHK_0401), MCHK_6083.
* L-Glutamate <=> Ammonia. L-Glutamate + NAD+ + H2O <=> 2-Oxoglutarate + Ammonia + NADH + H+ (R00243, EC 1.4.1.2). Catalysed by glutamate dehydrogenase: MCHK_5368.
* Ammonia <=> Carbamoyl phosphate. ATP + Ammonia + HCO3- <=> ADP + Carbamoyl phosphate + H2O (R00150, EC 2.7.2.2). Catalysed by carbamate kinase: MCHK_2394, arcC (MCHK_3922).
* L-Arginine <=> L-Citrulline. L-Arginine + H2O <=> L-Citrulline + Ammonia (R00552, EC 3.5.3.6). Catalysed by arginine deiminase: MCHK_3920.
* L-Glutamine => Ammonia. L-Glutamine + H2O <=> L-Glutamate + Ammonia (R00256, EC 3.5.1.2, 6.3.5.5). Catalysed by glutaminase: MCHK_1997; carbamoyl-phosphate synthase large subunit: carB; carbamoyl-phosphate synthase small subunit: carA; phosphoribosylformylglycinamidine synthase subunit PurQ / glutaminase: purQ (MCHK_10145).
* Urea => Ammonia + HCO3-. Urea + 2 H2O <=> HCO3- + 2 Ammonia (R13420, EC 3.5.1.5). Catalysed by urease subunit alpha: ureC (MCHK_5998); urease subunit beta: MCHK_6001; urease subunit gamma: MCHK_6004.
* 2-Oxoglutarate => L-Glutamate. L-Aspartate + 2-Oxoglutarate <=> Oxaloacetate + L-Glutamate (R00355, EC 2.6.1.1). Catalysed by aspartate aminotransferase: MCHK_4149; aspartate aminotransferase: MCHK_2184.

Modules complete in this genome
* Ornithine biosynthesis, glutamate => ornithine (M00028)
* Arginine biosynthesis, ornithine => arginine (M00844)
